A KEGG organism pathway
Organism: Mariprofundus ferrinatatus (Prokaryotes > Bacteria > other Pseudomonadota > Mariprofundus)
Derived from the reference map by orthology, which does not show that the pathway is active here.

Reaction sequence 1:
(1) D-Glucose 1-phosphate => dTDP-glucose. dTTP + D-Glucose 1-phosphate <=> Diphosphate + dTDP-glucose (R02328, EC 2.7.7.24). Catalysed by glucose-1-phosphate thymidylyltransferase: Ga0123462_0542, Ga0123462_1133.
(2) dTDP-glucose => dTDP-4-oxo-6-deoxy-D-glucose. dTDP-glucose <=> dTDP-4-oxo-6-deoxy-D-glucose + H2O (R06513, EC 4.2.1.46). Catalysed by dTDP-glucose 4,6-dehydratase: Ga0123462_0545, Ga0123462_1132.
(3) dTDP-4-oxo-6-deoxy-D-glucose <=> dTDP-4-dehydro-beta-L-rhamnose (R06514, EC 5.1.3.13). Catalysed by dTDP-4-dehydrorhamnose 3,5-epimerase: Ga0123462_0543, Ga0123462_2140.
(4) dTDP-4-dehydro-beta-L-rhamnose => dTDP-L-rhamnose. dTDP-L-rhamnose + NADP+ <=> dTDP-4-dehydro-beta-L-rhamnose + NADPH + H+ (R02777, EC 1.1.1.133). Catalysed by dTDP-4-dehydrorhamnose reductase: Ga0123462_0544.

Compounds on the reference map, across all species:
D-Glucose 1-phosphate; dTDP-4-dehydro-beta-L-rhamnose; dTDP-glucose; dTDP-6-deoxy-beta-L-talose; dTDP-L-rhamnose; dTDP-4-amino-4,6-dideoxy-D-glucose; dTDP-D-glucuronate; dTDP-3,4-dioxo-2,6-dideoxy-D-glucose; dTDP-D-fucose; dTDP-4-dimethylamino-4,6-dideoxy-5-C-methyl-D-allose; dTDP-4-oxo-5-C-methyl-L-rhamnose; dTDP-4-amino-4,6-dideoxy-5-C-methyl-D-allose; dTDP-4-oxo-6-deoxy-D-glucose; dTDP-3-oxo-6-deoxy-D-glucose; dTDP-3-oxo-4,6-dideoxy-D-glucose; dTDP-3-amino-3,4,6-trideoxy-D-glucose; dTDP-D-desosamine; dTDP-6-deoxy-D-allose; dTDP-3-methyl-4-oxo-2,6-dideoxy-L-allose; dTDP-L-mycarose; Maltol; dTDP-L-megosamine; dTDP-L-olivose; dTDP-L-oleandrose; dTDP-4-oxo-2,6-dideoxy-D-glucose; dTDP-3-amino-3,6-dideoxy-D-glucose; dTDP-4-oxo-6-deoxy-D-allose; dTDP-4-oxo-2,6-dideoxy-L-mannose; dTDP-4-oxo-2,6-dideoxy-D-allose; dTDP-D-mycaminose; dTDP-3-amino-2,3,6-trideoxy-4-keto-D-glucose; dTDP-5-dimethyl-L-lyxose; dTDP-3-oxo-2,6-dideoxy-D-glucose; dTDP-2,6-dideoxy-D-kanosamine; dTDP-D-angolosamine; dTDP-4-oxo-2,3,6-trideoxy-D-glucose; dTDP-4-amino-2,3,4,6-tetradeoxy-D-glucose; dTDP-D-forosamine; dTDP-3-methyl-4-oxo-2,6-dideoxy-D-glucose; dTDP-3-amino-3,6-dideoxy-alpha-D-galactopyranose; dTDP-3-dimethylamino-3,6-dideoxy-alpha-D-galactopyranose; dTDP-3-dehydro-6-deoxy-alpha-D-galactopyranose; dTDP-3-acetamido-3,6-dideoxy-alpha-D-galactopyranose; dTDP-alpha-D-fucofuranose; dTDP-3-O-methyl-4-oxo-2,6-dideoxy-L-mannose; dTDP-3-N,N-dimethylamino-2,3,6-trideoxy-4-keto-D-glucose; dTDP-3-N,N-dimethylamino-4-oxo-2,3,6-trideoxy-L-allose; dTDP-4-hydroxyamino-4,6-dideoxy-alpha-D-glucose; dTDP-4-deoxy-4-thio-alpha-D-digitoxose; dTDP-3-O-methyl-beta-L-rhamnose; dTDP-4-oxo-alpha-D-xylose; dTDP-4-oxo-2-deoxy-alpha-D-pentos-2-ene; dTDP-4-oxo-2-deoxy-beta-L-xylose; dTDP-4-amino-2,4-dideoxy-beta-L-xylose; dTDP-4-methylamino-2,4-dideoxy-beta-L-xylose; dTDP-4-ethylamino-3-O-methyl-2,4-dideoxy-L-threo-pentopyranose; dTDP-3-methyl-4-oxo-alpha-D-ribopyranose; dTDP-madurosamine

The pathway described above: Polyketide sugar unit biosynthesis - Mariprofundus ferrinatatus
KEGG pathway mfn00523
Class: Metabolism > Metabolism of terpenoids and polyketides

Modules complete in this genome:
* dTDP-L-Rha biosynthesis, Glc-1P => dTDP-L-Rha (M00793)

Related pathways:
* Novobiocin biosynthesis; Amino sugar and nucleotide sugar metabolism; Streptomycin biosynthesis
